Arginine biosynthesis - Comamonas squillarum
KEGG pathway csqu00220
Organism: Comamonas squillarum (Prokaryotes > Bacteria > Betaproteobacteria > Comamonas)
Genes are placed on KEGG's reference pathway by orthology. The organism may not use every step.
Only part of this genome's gene assignments is listed here.
Class: Metabolism > Amino acid metabolism

Ornithine biosynthesis, glutamate => ornithine (module M00028, complete in this genome)
(1) L-Glutamate => N-Acetyl-L-glutamate. Acetyl-CoA + L-Glutamate <=> CoA + N-Acetyl-L-glutamate (R00259, EC 2.3.1.1). Catalysed by amino-acid N-acetyltransferase: argA (N4T19_03740).
(2) N-Acetyl-L-glutamate => N-Acetyl-L-glutamate 5-phosphate. ATP + N-Acetyl-L-glutamate <=> ADP + N-Acetyl-L-glutamate 5-phosphate (R02649, EC 2.7.2.8). Catalysed by acetylglutamate kinase: argB (N4T19_12955).
(3) N-Acetyl-L-glutamate 5-phosphate => N-Acetyl-L-glutamate 5-semialdehyde. N-Acetyl-L-glutamate 5-semialdehyde + Orthophosphate + NADP+ <=> N-Acetyl-L-glutamate 5-phosphate + NADPH + H+ (R03443, EC 1.2.1.38). Catalysed by N-acetyl-gamma-glutamyl-phosphate reductase: argC (N4T19_08410), argC (N4T19_17935).
(4) N-Acetyl-L-glutamate 5-semialdehyde => N-Acetylornithine. Reaction R02283.
(5) N-Acetylornithine => L-Ornithine. N-Acetylornithine + H2O <=> Acetate + L-Ornithine (R00669, EC 3.5.1.16). Catalysed by acetylornithine deacetylase: argE (N4T19_00470).

Arginine biosynthesis, ornithine => arginine (module M00844, complete in this genome)
(1) Carbamoyl phosphate + L-Ornithine => L-Citrulline. Carbamoyl phosphate + L-Ornithine <=> Orthophosphate + L-Citrulline (R01398, EC 2.1.3.3). Catalysed by ornithine carbamoyltransferase: argF (N4T19_22790).
(2) L-Citrulline + L-Aspartate => N-(L-Arginino)succinate. ATP + L-Citrulline + L-Aspartate <=> AMP + Diphosphate + N-(L-Arginino)succinate (R01954, EC 6.3.4.5). Catalysed by argininosuccinate synthase: argG (N4T19_06470).
(3) N-(L-Arginino)succinate => L-Arginine + Fumarate. N-(L-Arginino)succinate <=> Fumarate + L-Arginine (R01086, EC 4.3.2.1). Catalysed by argininosuccinate lyase: argH (N4T19_10875).

Ornithine-ammonia cycle (module M00978, partly present)
(1) Ammonia => L-Glutamine. ATP + L-Glutamate + Ammonia <=> ADP + Orthophosphate + L-Glutamine (R00253, EC 6.3.1.2). Catalysed by glutamine synthetase: glnA (N4T19_02150).
(2) L-Glutamine => Carbamoyl phosphate. 2 ATP + L-Glutamine + HCO3- + H2O <=> 2 ADP + Orthophosphate + L-Glutamate + Carbamoyl phosphate (R00575, EC 6.3.5.5). Catalysed by carbamoyl-phosphate synthase large subunit: carB (N4T19_06850); carbamoyl-phosphate synthase small subunit: carA (N4T19_06860).
(3) Carbamoyl phosphate => L-Citrulline. Reaction R01398 (argF), as in step 1 of module M00844.
(4) L-Citrulline => N-(L-Arginino)succinate. Reaction R01954 (argG), as in step 2 of module M00844.
(5) N-(L-Arginino)succinate => L-Arginine. Reaction R01086 (argH), as in step 3 of module M00844.
(6) L-Arginine => CO2 + Ammonia. Reaction R13308.

Further reactions
* N-Acetyl-L-citrulline => L-Citrulline. N-Acetyl-L-citrulline + H2O <=> Acetate + L-Citrulline (R09107, EC 3.5.1.16). Catalysed by acetylornithine deacetylase: argE.
* L-Arginine => L-Ornithine + Urea. L-Arginine + H2O <=> L-Ornithine + Urea (R00551, EC 3.5.3.1). Catalysed by arginase: rocF (N4T19_05545).
* L-Glutamate <=> Ammonia. L-Glutamate + NADP+ + H2O <=> 2-Oxoglutarate + Ammonia + NADPH + H+ (R00248, EC 1.4.1.4). Catalysed by glutamate dehydrogenase (NADP+): gdhA (N4T19_00385).
* L-Glutamine => Ammonia. L-Glutamine + H2O <=> L-Glutamate + Ammonia (R00256, EC 6.3.5.5). Catalysed by carbamoyl-phosphate synthase large subunit: carB; carbamoyl-phosphate synthase small subunit: carA.
* Urea => Ammonia + HCO3-. Urea + 2 H2O <=> HCO3- + 2 Ammonia (R13420, EC 3.5.1.5). Catalysed by urease subunit alpha: ureC (N4T19_21285).
* 2-Oxoglutarate => L-Glutamate. L-Alanine + 2-Oxoglutarate <=> Pyruvate + L-Glutamate (R00258, EC 2.6.1.2). Catalysed by alanine-synthesizing transaminase: N4T19_21900.
* 2-Oxoglutarate => L-Glutamate. L-Aspartate + 2-Oxoglutarate <=> Oxaloacetate + L-Glutamate (R00355, EC 2.6.1.1). Catalysed by aspartate aminotransferase: N4T19_13955.

Modules complete in this genome
* Ornithine biosynthesis, glutamate => ornithine (M00028)
* Arginine biosynthesis, ornithine => arginine (M00844)
